AGORA2 Cronobacter sakazakii ES15: Fatty acid oxidation
Organism: Cronobacter sakazakii ES15
18 reactions and 19 genes.

1. acetyl-CoA C-acyltransferase (butanoyl-CoA) (r) (ACACT2r), EC 2.3.1.16
   Acetyl-CoA + Butanoyl-CoA <-> 3-Oxohexanoyl-CoA + CoA  (cytosol)
   Genes: (WP_007780194.1 or ES15_RS18320 or WP_012124132.1 or ES15_RS05775) or (ES15_RS05775 or ES15_RS03610 or ES15_RS18320 or WP_004385685.1)

2. acetyl-CoA C-acyltransferase (hexanoyl-CoA) (r) (ACACT3r), EC 2.3.1.16
   Acetyl-CoA + Hexanoyl-CoA (n-C6:0CoA) <-> 3-Oxooctanoyl-CoA + CoA  (cytosol)
   Genes: WP_007780194.1 or ES15_RS05775 or WP_012124132.1 or ES15_RS18320

3. acetyl-CoA C-acyltransferase (octanoyl-CoA) (r) (ACACT4r), EC 2.3.1.16
   Acetyl-CoA + Octanoyl-CoA (n-C8:0CoA) <-> 3-Oxodecanoyl-CoA + CoA  (cytosol)
   Genes: ES15_RS18320 or WP_012124132.1 or ES15_RS05775 or WP_007780194.1

4. acetyl-CoA C-acyltransferase (decanoyl-CoA) (r) (ACACT5r), EC 2.3.1.16
   Acetyl-CoA + Decanoyl-CoA (n-C10:0CoA) <-> 3-Oxododecanoyl-CoA + CoA  (cytosol)
   Genes: ES15_RS18320 or ES15_RS05775 or WP_012124132.1 or WP_007780194.1

5. acetyl-CoA C-acyltransferase (dodecanoyl-CoA) (r) (ACACT6r), EC 2.3.1.16
   Acetyl-CoA + Dodecanoyl-CoA (n-C12:0CoA) <-> 3-Oxotetradecanoyl-CoA + CoA  (cytosol)
   Genes: WP_007780194.1 or ES15_RS18320 or ES15_RS05775 or WP_012124132.1

6. acetyl-CoA C-acyltransferase (tetradecanoyl-CoA) (r) (ACACT7r), EC 2.3.1.16
   Acetyl-CoA + Tetradecanoyl-CoA (n-C14:0CoA) <-> 3-oxopalmitoyl-CoA(4-) + CoA  (cytosol)
   Genes: ES15_RS18320 or WP_012124132.1 or ES15_RS05775 or WP_007780194.1

7. O-Acylcarnitine acylhydrolase (ACAH)
   H2O + O-Acylcarnitine <-> R total + L-Carnitine + H+  (cytosol)
   Genes: WP_014729286.1 or ES15_RS13350

8. Acylcoa Hydrolase, Cis, Cis-11, 14-Eicosadienoyl Coenzyme A (CE4843HYDc)
   cis,cis-11,14-eicosadienoyl-CoA + H2O -> CoA + Cis,Cis-11,14-Eicosadienoic Acid + H+  (cytosol)
   Genes: ES15_RS06725 or WP_014728490.1

9. (13Z,16Z)-Docosadi-13,16-enoyl-CoA hydrolase (DCOAH)
   (13Z,16Z)-Docosadi-13,16-enoyl-CoA + H2O <-> CoA + 13,16-Docosadienoic acid + 2 H+  (cytosol)
   Genes: WP_014728490.1 or ES15_RS06725

10. fatty-acyl-ACP hydrolase (FA80ACPHi), EC 3.1.2.21
   H2O + Octanoyl-ACP (n-C8:0ACP) -> acyl carrier protein + H+ + octanoate (n-C8:0)  (cytosol)
   Genes: ES15_RS06725 or WP_014728490.1

11. Acetyl Coenzyme A Acp Transacylase (ACOATA), EC 2.3.1.38
   acyl carrier protein + Acetyl-CoA <-> Acetyl-ACP + CoA  (cytosol)
   Genes: ES15_RS11990 and ES15_RS11970

12. fatty-acyl-ACP hydrolase (FAACPH)
   Decanoyl-ACP (n-C10:0ACP) + H2O <-> acyl carrier protein + caprate + H+  (cytosol)
   Genes: WP_014728490.1 or ES15_RS06725

13. Malonyl Coenzyme A-Acp Transacylase (MCOATA), EC 2.3.1.85
   acyl carrier protein + Malonyl-CoA <-> CoA + Malonyl-[acyl-carrier protein]  (cytosol)
   Genes: ES15_RS11985 or WP_014729138.1

14. (3S)-3-Hydroxyacyl-CoA:NAD+ oxidoreductase (HACLCOAOR)
   (S)-3-Hydroxyacyl-CoA + NAD+ <-> 3-Oxoacyl-CoA + H+ + NADH  (cytosol)
   Genes: WP_071602609.1 or ES15_RS05780 or ES15_RS18315

15. Palmitoyl Coenzyme A Hydrolase (HMR_0366), EC 3.1.2.2
   clupanodonyl CoA + H2O -> clupanodonic acid + CoA + H+  (cytosol)
   Genes: WP_014728490.1 or ES15_RS06725

16. Palmitoyl Coenzyme A Hydrolase (HMR_0382), EC 3.1.2.2
   11Z,14Z,17Z-Eicosatrienoyl Coenzyme A + H2O -> 11,14,17-Eicosatrienoic acid + CoA + H+  (cytosol)
   Genes: ES15_RS06725 or WP_014728490.1

17. Palmitoyl Coenzyme A Hydrolase (HMR_0414), EC 3.1.2.2
   adrenyl coenzyme A + H2O -> adrenic acid + CoA + H+  (cytosol)
   Genes: WP_014728490.1 or ES15_RS06725

18. Palmitoyl-CoA:retinol O-acyltransferase (PCOAAT)
   O2 + Palmitoyl-CoA (n-C16:0CoA) + All-trans-Retinol -> Retinyl Palmitate + CoA + H2O  (cytosol)
   Genes: pta or ES15_RS05970

Genes: WP_007780194.1, ES15_RS18320, WP_012124132.1, ES15_RS05775, ES15_RS03610, WP_004385685.1, WP_014729286.1, ES15_RS13350, ES15_RS11990, ES15_RS11970, ES15_RS06725, WP_014728490.1, WP_071602609.1, ES15_RS05780, ES15_RS18315, ES15_RS11985, WP_014729138.1, pta, ES15_RS05970